N(7)-methylguanine-tRNA biosynthesis in Dietzia natronolimnaea

Class: tRNA modification. Proteins placed by automatic annotation (unreviewed entries).

Member: tRNA (guanine(46)-N(7))-methyltransferase (EC 2.1.1.33). Genes: trmB (CEY15_08950, A0A2A2WQK1)
  guanosine(46) in tRNA + S-adenosyl-L-methionine = N(7)-methylguanosine(46) in tRNA + S-adenosyl-L-homocysteine [RHEA:42708]
